Organism: Gardnerella vaginalis. Proteins placed by automatic annotation (unreviewed entries).

Member: pyridoxal 5'-phosphate synthase (glutamine hydrolyzing) (EC 4.3.3.6). Genes: pdxS (AXE76_02660, A0A3E1ISK5)
  aldehydo-D-ribose 5-phosphate + D-glyceraldehyde 3-phosphate + L-glutamine = pyridoxal 5'-phosphate + L-glutamate + phosphate + 3 H2O + H(+) [RHEA:31507]
Member: pyridoxal 5'-phosphate synthase (glutamine hydrolyzing) (EC 4.3.3.6); glutaminase (EC 3.5.1.2). Genes: pdxT (AXE76_02665, A0A3E1IQ77)
  aldehydo-D-ribose 5-phosphate + D-glyceraldehyde 3-phosphate + L-glutamine = pyridoxal 5'-phosphate + L-glutamate + phosphate + 3 H2O + H(+) [RHEA:31507]
  L-glutamine + H2O = L-glutamate + NH4(+) [RHEA:15889]

Pathway: pyridoxal 5'-phosphate biosynthesis (cofactor biosynthesis) in Gardnerella vaginalis.
